Organism: Labilithrix luteola. Proteins placed by automatic annotation (unreviewed entries).

Sub-pathway: AMP from ADP
Step 1 of 1: adenylate kinase (EC 2.7.4.3). Genes: adk (AKJ09_00194, A0A0K1PJ30)
  AMP + ATP = 2 ADP [RHEA:12973]

Sub-pathway: AMP from adenine
Step 1 of 1: adenine phosphoribosyltransferase (EC 2.4.2.7). Genes: apt (AKJ09_09909, A0A0K1QBU5)
  AMP + diphosphate = 5-phospho-alpha-D-ribose 1-diphosphate + adenine [RHEA:16609]

Pathway: AMP biosynthesis via salvage pathway (purine metabolism) in Labilithrix luteola.
